Ufc1
Organism: Mus musculus (translated from human by orthology)
Evidence: text mining, prediction, high-throughput screens or automatic expansion of pathway diagrams; not curated as such by hand
Identifier: Q9CR09
Protein name: Ubiquitin-fold modifier-conjugating enzyme 1

Text-mined or predicted regulation:
- Transcription factors without a cited paper, each regulates transcription of Ufc1: Ets1, Spi1, Stat1 [PAZAR, DoRothEA confidence D]; Yy1 [ENCODE-proximal]; Zbtb11 [ReMap, DoRothEA confidence D]